Organism: Photorhabdus stackebrandtii. Proteins placed by automatic annotation (unreviewed entries).

Sub-pathway: L-threonine from L-aspartate
Step 1 of 5: aspartate kinase (EC 2.7.2.4). Genes: C5470_14025 (A0A7X5QN82)
  L-aspartate + ATP = 4-phospho-L-aspartate + ADP [RHEA:23776]
Step 1 of 5: aspartate kinase (EC 2.7.2.4); homoserine dehydrogenase (EC 1.1.1.3). Genes: C5470_01225 (A0A7X5TJL7), metL (C5470_08710, A0A7X5TM08)
  L-aspartate + ATP = 4-phospho-L-aspartate + ADP [RHEA:23776]
  L-homoserine + NAD(+) = L-aspartate 4-semialdehyde + NADH + H(+) [RHEA:15757]
  L-homoserine + NADP(+) = L-aspartate 4-semialdehyde + NADPH + H(+) [RHEA:15761]
Step 2 of 5: aspartate-semialdehyde dehydrogenase (EC 1.2.1.11). Genes: asd (C5470_07970, A0A7X5TKR6)
  L-aspartate 4-semialdehyde + phosphate + NADP(+) = 4-phospho-L-aspartate + NADPH + H(+) [RHEA:24284]
Step 4 of 5: homoserine kinase (EC 2.7.1.39). Genes: thrB (C5470_01230, A0A7X5QIW0)
  L-homoserine + ATP = O-phospho-L-homoserine + ADP + H(+) [RHEA:13985]
Step 5 of 5: threonine synthase (EC 4.2.3.1). Genes: C5470_01235 (A0A7X5QIM1)
  O-phospho-L-homoserine + H2O = L-threonine + phosphate [RHEA:10840]

Pathway: L-threonine biosynthesis (amino-acid biosynthesis) in Photorhabdus stackebrandtii.
